# Steroid degradation - Proteus appendicitidis
KEGG pathway papp00984
Organism: Proteus appendicitidis (Prokaryotes > Bacteria > Enterobacteria > Proteus)
Derived from the reference map by orthology, which does not show that the pathway is active here.
Only part of this genome's gene assignments is listed here.
Class: Metabolism > Xenobiotics biodegradation and metabolism

## Reactions
  3-[(3aS,4S,5R,7aS)-5-Hydroxy-7a-methyl-1-oxooctahydro-1H-inden-4-yl]-3-oxopropanoyl-CoA => Acetyl-CoA + (3aS,4S,5R,7aS)-5-Hydroxy-7a-methyl-1-oxooctahydro-1H-indene-4-carboxyl-CoA. 3-[(3aS,4S,5R,7aS)-5-Hydroxy-7a-methyl-1-oxooctahydro-1H-inden-4-yl]-3-oxopropanoyl-CoA + CoA <=> (3aS,4S,5R,7aS)-5-Hydroxy-7a-methyl-1-oxooctahydro-1H-indene-4-carboxyl-CoA + Acetyl-CoA (R13479, EC 2.3.1.16). Catalysed by acetyl-CoA acyltransferase: fadA (QQS39_02220), fadI (QQS39_12720).
  9-Carboxy-6-methyl-3,7-dioxononanoyl-CoA => Acetyl-CoA + 7-Carboxy-4-methyl-5-oxoheptanoyl-CoA. 9-Carboxy-6-methyl-3,7-dioxononanoyl-CoA + CoA <=> 7-Carboxy-4-methyl-5-oxoheptanoyl-CoA + Acetyl-CoA (R13483, EC 2.3.1.16). Catalysed by acetyl-CoA acyltransferase: fadA, fadI.
  3,24-Dioxocholest-4-en-26-oyl-CoA => Propanoyl-CoA + 3-Oxochol-4-en-24-oyl-CoA. 3,24-Dioxocholest-4-en-26-oyl-CoA + CoA <=> 3-Oxochol-4-en-24-oyl-CoA + Propanoyl-CoA (R13467, EC 2.3.1.16). Catalysed by acetyl-CoA acyltransferase: fadA, fadI.
  3,22-Dioxochol-4-en-24-oyl-CoA => Acetyl-CoA + 3-Oxopregnene-20-carboxyl-CoA. 3,22-Dioxochol-4-en-24-oyl-CoA + CoA <=> 3-Oxopregnene-20-carboxyl-CoA + Acetyl-CoA (R13471, EC 2.3.1.16). Catalysed by acetyl-CoA acyltransferase: fadA, fadI.
